Organism: Raphanus sativus
Source: PlantRegMap
Method: promoter motif matches that lie in conserved elements or pass the FunTFBS conservation filter

Targets with a functional binding site (FunTFBS) (86):
Rsa1.0_00005.1_g00026.1, Rsa1.0_00006.1_g00031.1, Rsa1.0_00019.1_g00019.1, Rsa1.0_00020.1_g00042.1, Rsa1.0_00034.1_g00042.1, Rsa1.0_00064.1_g00036.1, Rsa1.0_00066.1_g00015.1, Rsa1.0_00068.1_g00013.1, Rsa1.0_00075.1_g00006.1, Rsa1.0_00075.1_g00007.1, Rsa1.0_00086.1_g00012.1, Rsa1.0_00104.1_g00043.1, Rsa1.0_00104.1_g00044.1, Rsa1.0_00122.1_g00009.1, Rsa1.0_00124.1_g00011.1, Rsa1.0_00164.1_g00003.1, Rsa1.0_00175.1_g00009.1, Rsa1.0_00208.1_g00007.1, Rsa1.0_00300.1_g00005.1, Rsa1.0_00300.1_g00006.1, Rsa1.0_00310.1_g00012.1, Rsa1.0_00321.1_g00003.1, Rsa1.0_00323.1_g00004.1, Rsa1.0_00350.1_g00011.1, Rsa1.0_00353.1_g00003.1,
Rsa1.0_00356.1_g00006.1, Rsa1.0_00362.1_g00021.1, Rsa1.0_00363.1_g00002.1, Rsa1.0_00371.1_g00016.1, Rsa1.0_00423.1_g00005.1, Rsa1.0_00423.1_g00010.1, Rsa1.0_00425.1_g00004.1, Rsa1.0_00434.1_g00017.1, Rsa1.0_00457.1_g00038.1, Rsa1.0_00469.1_g00008.1, Rsa1.0_00476.1_g00041.1, Rsa1.0_00514.1_g00002.1, Rsa1.0_00514.1_g00003.1, Rsa1.0_00566.1_g00013.1, Rsa1.0_00743.1_g00016.1, Rsa1.0_00743.1_g00017.1, Rsa1.0_00878.1_g00019.1, Rsa1.0_00903.1_g00007.1, Rsa1.0_01004.1_g00002.1, Rsa1.0_01029.1_g00019.1, Rsa1.0_01064.1_g00010.1, Rsa1.0_01108.1_g00001.1, Rsa1.0_01153.1_g00009.1, Rsa1.0_01157.1_g00006.1, Rsa1.0_01166.1_g00005.1,
Rsa1.0_01185.1_g00012.1, Rsa1.0_01198.1_g00006.1, Rsa1.0_01237.1_g00008.1, Rsa1.0_01293.1_g00006.1, Rsa1.0_01316.1_g00008.1, Rsa1.0_01412.1_g00009.1, Rsa1.0_01491.1_g00005.1, Rsa1.0_01526.1_g00008.1, Rsa1.0_01648.1_g00005.1, Rsa1.0_01717.1_g00001.1, Rsa1.0_01771.1_g00005.1, Rsa1.0_01857.1_g00008.1, Rsa1.0_01896.1_g00001.1, Rsa1.0_02020.1_g00001.1, Rsa1.0_02020.1_g00003.1, Rsa1.0_02281.1_g00004.1, Rsa1.0_02698.1_g00007.1, Rsa1.0_02766.1_g00004.1, Rsa1.0_02808.1_g00003.1, Rsa1.0_02843.1_g00003.1, Rsa1.0_02931.1_g00004.1, Rsa1.0_03114.1_g00001.1, Rsa1.0_03191.1_g00009.1, Rsa1.0_03191.1_g00010.1, Rsa1.0_03427.1_g00001.1,
Rsa1.0_03779.1_g00001.1, Rsa1.0_03834.1_g00004.1, Rsa1.0_03851.1_g00001.1, Rsa1.0_04164.1_g00003.1, Rsa1.0_04396.1_g00005.1, Rsa1.0_04649.1_g00001.1, Rsa1.0_04742.1_g00004.1, Rsa1.0_04925.1_g00003.1, Rsa1.0_05482.1_g00002.1, Rsa1.0_05600.1_g00001.1, Rsa1.0_06561.1_g00001.1

Targets with a motif in a conserved element (278):
Rsa1.0_00001.1_g00067.1, Rsa1.0_00002.1_g00034.1, Rsa1.0_00006.1_g00043.1, Rsa1.0_00008.1_g00023.1, Rsa1.0_00008.1_g00024.1, Rsa1.0_00009.1_g00031.1, Rsa1.0_00011.1_g00007.1, Rsa1.0_00014.1_g00021.1, Rsa1.0_00015.1_g00018.1, Rsa1.0_00017.1_g00086.1, Rsa1.0_00017.1_g00116.1, Rsa1.0_00019.1_g00066.1, Rsa1.0_00025.1_g00003.1, Rsa1.0_00025.1_g00041.1, Rsa1.0_00028.1_g00023.1, Rsa1.0_00028.1_g00026.1, Rsa1.0_00037.1_g00002.1, Rsa1.0_00038.1_g00034.1, Rsa1.0_00039.1_g00036.1, Rsa1.0_00040.1_g00024.1, Rsa1.0_00050.1_g00029.1, Rsa1.0_00055.1_g00006.1, Rsa1.0_00055.1_g00007.1, Rsa1.0_00055.1_g00019.1, Rsa1.0_00056.1_g00053.1,
Rsa1.0_00064.1_g00040.1, Rsa1.0_00065.1_g00009.1, Rsa1.0_00067.1_g00007.1, Rsa1.0_00069.1_g00038.1, Rsa1.0_00071.1_g00023.1, Rsa1.0_00075.1_g00022.1, Rsa1.0_00078.1_g00034.1, Rsa1.0_00087.1_g00112.1, Rsa1.0_00088.1_g00013.1, Rsa1.0_00102.1_g00008.1, Rsa1.0_00107.1_g00011.1, Rsa1.0_00110.1_g00026.1, Rsa1.0_00111.1_g00053.1, Rsa1.0_00112.1_g00016.1, Rsa1.0_00112.1_g00017.1, Rsa1.0_00119.1_g00035.1, Rsa1.0_00122.1_g00025.1, Rsa1.0_00123.1_g00024.1, Rsa1.0_00128.1_g00004.1, Rsa1.0_00146.1_g00013.1, Rsa1.0_00157.1_g00010.1, Rsa1.0_00168.1_g00022.1, Rsa1.0_00175.1_g00003.1, Rsa1.0_00176.1_g00001.1, Rsa1.0_00179.1_g00011.1,
Rsa1.0_00179.1_g00041.1, Rsa1.0_00181.1_g00028.1, Rsa1.0_00192.1_g00036.1, Rsa1.0_00201.1_g00036.1, Rsa1.0_00204.1_g00027.1, Rsa1.0_00204.1_g00028.1, Rsa1.0_00213.1_g00011.1, Rsa1.0_00213.1_g00012.1, Rsa1.0_00215.1_g00012.1, Rsa1.0_00217.1_g00011.1, Rsa1.0_00240.1_g00015.1, Rsa1.0_00251.1_g00014.1, Rsa1.0_00253.1_g00026.1, Rsa1.0_00269.1_g00009.1, Rsa1.0_00270.1_g00005.1, Rsa1.0_00284.1_g00015.1, Rsa1.0_00302.1_g00018.1, Rsa1.0_00310.1_g00017.1, Rsa1.0_00329.1_g00041.1, Rsa1.0_00329.1_g00042.1, Rsa1.0_00342.1_g00007.1, Rsa1.0_00342.1_g00008.1, Rsa1.0_00343.1_g00001.1, Rsa1.0_00351.1_g00025.1, Rsa1.0_00361.1_g00013.1,
Rsa1.0_00376.1_g00017.1, Rsa1.0_00379.1_g00017.1, Rsa1.0_00381.1_g00015.1, Rsa1.0_00382.1_g00007.1, Rsa1.0_00383.1_g00013.1, Rsa1.0_00383.1_g00026.1, Rsa1.0_00397.1_g00001.1, Rsa1.0_00402.1_g00020.1, Rsa1.0_00404.1_g00005.1, Rsa1.0_00409.1_g00019.1, Rsa1.0_00435.1_g00007.1, Rsa1.0_00451.1_g00020.1, Rsa1.0_00471.1_g00021.1, Rsa1.0_00472.1_g00015.1, Rsa1.0_00472.1_g00016.1, Rsa1.0_00503.1_g00018.1, Rsa1.0_00504.1_g00018.1, Rsa1.0_00512.1_g00016.1, Rsa1.0_00526.1_g00015.1, Rsa1.0_00526.1_g00016.1, Rsa1.0_00541.1_g00016.1, Rsa1.0_00573.1_g00006.1, Rsa1.0_00576.1_g00001.1, Rsa1.0_00600.1_g00006.1, Rsa1.0_00608.1_g00019.1,
Rsa1.0_00611.1_g00004.1, Rsa1.0_00621.1_g00002.1, Rsa1.0_00628.1_g00002.1, Rsa1.0_00628.1_g00003.1, Rsa1.0_00642.1_g00017.1, Rsa1.0_00642.1_g00018.1, Rsa1.0_00645.1_g00015.1, Rsa1.0_00646.1_g00005.1, Rsa1.0_00661.1_g00007.1, Rsa1.0_00661.1_g00021.1, Rsa1.0_00662.1_g00021.1, Rsa1.0_00671.1_g00011.1, Rsa1.0_00682.1_g00005.1, Rsa1.0_00682.1_g00006.1, Rsa1.0_00688.1_g00001.1, Rsa1.0_00722.1_g00019.1, Rsa1.0_00725.1_g00005.1, Rsa1.0_00779.1_g00003.1, Rsa1.0_00786.1_g00013.1, Rsa1.0_00798.1_g00009.1, Rsa1.0_00809.1_g00002.1, Rsa1.0_00816.1_g00009.1, Rsa1.0_00816.1_g00024.1, Rsa1.0_00852.1_g00005.1, Rsa1.0_00877.1_g00005.1,
Rsa1.0_00882.1_g00004.1, Rsa1.0_00939.1_g00006.1, Rsa1.0_00940.1_g00018.1, Rsa1.0_00948.1_g00007.1, Rsa1.0_00951.1_g00017.1, Rsa1.0_00953.1_g00013.1, Rsa1.0_00976.1_g00010.1, Rsa1.0_00991.1_g00022.1, Rsa1.0_00991.1_g00023.1, Rsa1.0_01006.1_g00012.1, Rsa1.0_01010.1_g00008.1, Rsa1.0_01026.1_g00009.1, Rsa1.0_01027.1_g00004.1, Rsa1.0_01078.1_g00010.1, Rsa1.0_01079.1_g00003.1, Rsa1.0_01081.1_g00002.1, Rsa1.0_01081.1_g00003.1, Rsa1.0_01096.1_g00002.1, Rsa1.0_01104.1_g00022.1, Rsa1.0_01105.1_g00008.1, Rsa1.0_01130.1_g00007.1, Rsa1.0_01182.1_g00022.1, Rsa1.0_01185.1_g00006.1, Rsa1.0_01204.1_g00008.1, Rsa1.0_01206.1_g00007.1,
Rsa1.0_01237.1_g00004.1, Rsa1.0_01278.1_g00008.1, Rsa1.0_01295.1_g00010.1, Rsa1.0_01313.1_g00001.1, Rsa1.0_01337.1_g00003.1, Rsa1.0_01384.1_g00007.1, Rsa1.0_01401.1_g00008.1, Rsa1.0_01405.1_g00011.1, Rsa1.0_01422.1_g00009.1, Rsa1.0_01476.1_g00007.1, Rsa1.0_01476.1_g00008.1, Rsa1.0_01482.1_g00003.1, Rsa1.0_01527.1_g00003.1, Rsa1.0_01529.1_g00005.1, Rsa1.0_01544.1_g00004.1, Rsa1.0_01546.1_g00007.1, Rsa1.0_01575.1_g00007.1, Rsa1.0_01616.1_g00005.1, Rsa1.0_01626.1_g00005.1, Rsa1.0_01662.1_g00007.1, Rsa1.0_01679.1_g00007.1, Rsa1.0_01750.1_g00006.1, Rsa1.0_01781.1_g00002.1, Rsa1.0_01814.1_g00009.1, Rsa1.0_01838.1_g00007.1,
Rsa1.0_01941.1_g00006.1, Rsa1.0_01941.1_g00010.1, Rsa1.0_01947.1_g00002.1, Rsa1.0_01964.1_g00002.1, Rsa1.0_01969.1_g00006.1, Rsa1.0_01976.1_g00006.1, Rsa1.0_01981.1_g00005.1, Rsa1.0_01987.1_g00002.1, Rsa1.0_01992.1_g00004.1, Rsa1.0_01992.1_g00005.1, Rsa1.0_02000.1_g00004.1, Rsa1.0_02009.1_g00001.1, Rsa1.0_02020.1_g00005.1, Rsa1.0_02022.1_g00007.1, Rsa1.0_02029.1_g00005.1, Rsa1.0_02043.1_g00007.1, Rsa1.0_02118.1_g00006.1, Rsa1.0_02199.1_g00004.1, Rsa1.0_02356.1_g00001.1, Rsa1.0_02365.1_g00009.1, Rsa1.0_02409.1_g00002.1, Rsa1.0_02473.1_g00002.1, Rsa1.0_02588.1_g00002.1, Rsa1.0_02588.1_g00003.1, Rsa1.0_02589.1_g00007.1,
Rsa1.0_02589.1_g00008.1, Rsa1.0_02593.1_g00006.1, Rsa1.0_02593.1_g00007.1, Rsa1.0_02606.1_g00006.1, Rsa1.0_02642.1_g00004.1, Rsa1.0_02680.1_g00005.1, Rsa1.0_02692.1_g00001.1, Rsa1.0_02735.1_g00003.1, Rsa1.0_02772.1_g00001.1, Rsa1.0_02798.1_g00001.1, Rsa1.0_02944.1_g00002.1, Rsa1.0_02955.1_g00007.1, Rsa1.0_02985.1_g00005.1, Rsa1.0_03044.1_g00001.1, Rsa1.0_03057.1_g00004.1, Rsa1.0_03294.1_g00006.1, Rsa1.0_03319.1_g00001.1, Rsa1.0_03329.1_g00001.1, Rsa1.0_03388.1_g00004.1, Rsa1.0_03391.1_g00003.1, Rsa1.0_03410.1_g00005.1, Rsa1.0_03424.1_g00001.1, Rsa1.0_03513.1_g00002.1, Rsa1.0_03594.1_g00004.1, Rsa1.0_03601.1_g00004.1,
Rsa1.0_03636.1_g00003.1, Rsa1.0_03668.1_g00001.1, Rsa1.0_03750.1_g00002.1, Rsa1.0_03761.1_g00001.1, Rsa1.0_03775.1_g00002.1, Rsa1.0_03849.1_g00002.1, Rsa1.0_03922.1_g00001.1, Rsa1.0_03997.1_g00001.1, Rsa1.0_04105.1_g00001.1, Rsa1.0_04134.1_g00001.1, Rsa1.0_04134.1_g00002.1, Rsa1.0_04275.1_g00003.1, Rsa1.0_04285.1_g00002.1, Rsa1.0_04379.1_g00003.1, Rsa1.0_04395.1_g00002.1, Rsa1.0_04395.1_g00003.1, Rsa1.0_04422.1_g00003.1, Rsa1.0_04422.1_g00004.1, Rsa1.0_04487.1_g00003.1, Rsa1.0_04538.1_g00002.1, Rsa1.0_04569.1_g00002.1, Rsa1.0_04573.1_g00004.1, Rsa1.0_04643.1_g00002.1, Rsa1.0_04646.1_g00003.1, Rsa1.0_04674.1_g00002.1,
Rsa1.0_04888.1_g00001.1, Rsa1.0_04894.1_g00003.1, Rsa1.0_04894.1_g00004.1, Rsa1.0_05049.1_g00002.1, Rsa1.0_05072.1_g00003.1, Rsa1.0_05217.1_g00002.1, Rsa1.0_05217.1_g00003.1, Rsa1.0_05501.1_g00002.1, Rsa1.0_05561.1_g00002.1, Rsa1.0_05599.1_g00007.1, Rsa1.0_05606.1_g00002.1, Rsa1.0_05612.1_g00003.1, Rsa1.0_05661.1_g00003.1, Rsa1.0_05661.1_g00004.1, Rsa1.0_05878.1_g00001.1, Rsa1.0_05909.1_g00002.1, Rsa1.0_05937.1_g00002.1, Rsa1.0_06021.1_g00002.1, Rsa1.0_06124.1_g00001.1, Rsa1.0_06165.1_g00004.1, Rsa1.0_06408.1_g00002.1, Rsa1.0_06599.1_g00001.1, Rsa1.0_06600.1_g00005.1, Rsa1.0_06630.1_g00004.1, Rsa1.0_06807.1_g00001.1,
Rsa1.0_06807.1_g00002.1, Rsa1.0_06807.1_g00003.1, Rsa1.0_06996.1_g00001.1

Regulon: Rsa1.0_01234.1_g00006.1 targets
